Chorismate biosynthesis in Marinilabilia rubra

Class: Metabolic intermediate biosynthesis. Proteins placed by automatic annotation (unreviewed entries).

Sub-pathway: chorismate from D-erythrose 4-phosphate and phosphoenolpyruvate
Step 3 of 7: 3-dehydroquinate dehydratase (EC 4.2.1.10). Genes: aroQ (DDZ16_14700, A0A2U2B6N5)
  3-dehydroquinate = 3-dehydroshikimate + H2O [RHEA:21096]
Step 5 of 7: shikimate kinase (EC 2.7.1.71). Genes: aroK (DDZ16_01130, A0A2U2BDI2)
  shikimate + ATP = 3-phosphoshikimate + ADP + H(+) [RHEA:13121]
Step 6 of 7: 3-phosphoshikimate 1-carboxyvinyltransferase (EC 2.5.1.19). Genes: DDZ16_08685 (A0A2U2BA90)
  3-phosphoshikimate + phosphoenolpyruvate = 5-O-(1-carboxyvinyl)-3-phosphoshikimate + phosphate [RHEA:21256]
Step 7 of 7: chorismate synthase (EC 4.2.3.5). Genes: aroC (DDZ16_06705, A0A2U2BAJ1)
  5-O-(1-carboxyvinyl)-3-phosphoshikimate = chorismate + phosphate [RHEA:21020]
